Organism: Ruminiclostridium cellulolyticum H10. Proteins placed by automatic annotation (unreviewed entries).

Sub-pathway: sirohydrochlorin from precorrin-2
Step 1 of 1: precorrin-2 dehydrogenase (EC 1.3.1.76). Genes: Ccel_1276 (B8I0Q7)
  precorrin-2 + NAD(+) = sirohydrochlorin + NADH + 2 H(+) [RHEA:15613]

Pathway: siroheme biosynthesis (porphyrin-containing compound metabolism) in Ruminiclostridium cellulolyticum H10.
